Organism: Oenococcus kitaharae DSM 17330. Proteins placed by automatic annotation (unreviewed entries).

Sub-pathway: D-alanine from L-alanine
Step 1 of 1: alanine racemase (EC 5.1.1.1). Genes: OKIT_0206 (G9WHJ2), OKIT_0340 (G9WJ13)
  L-alanine = D-alanine [RHEA:20249]

Pathway: D-alanine biosynthesis (amino-acid biosynthesis) in Oenococcus kitaharae DSM 17330.
